UMP biosynthesis via salvage pathway in Endozoicomonas numazuensis

Class: Pyrimidine metabolism. Proteins placed by automatic annotation (unreviewed entries).

Sub-pathway: UMP from uridine
Step 1 of 1: uridine/cytidine kinase (EC 2.7.1.48). Genes: udk (GZ78_00445, A0A081NJL5)
  cytidine + ATP = CMP + ADP + H(+) [RHEA:24674]
  uridine + ATP = UMP + ADP + H(+) [RHEA:16825]

Sub-pathway: uracil from uridine (phosphorylase route)
Step 1 of 1: uridine phosphorylase (EC 2.4.2.3); pyrimidine-nucleoside phosphorylase (EC 2.4.2.2). Genes: GZ78_17785 (A0A081NGL0)
  uridine + phosphate = alpha-D-ribose 1-phosphate + uracil [RHEA:24388]

Sub-pathway: UMP from uracil
Step 1 of 1: uracil phosphoribosyltransferase (EC 2.4.2.9). Genes: upp (GZ78_01690, A0A081NK44)
  UMP + diphosphate = 5-phospho-alpha-D-ribose 1-diphosphate + uracil [RHEA:13017]
